Oxidative phosphorylation in Halalkalibacter hemicellulosilyticusJCM 9152

Class: Energy metabolism. Proteins placed by automatic annotation (unreviewed entries).

Member: cytochrome-c oxidase (EC 7.1.1.9). Genes: JCM9152_4203 (W4QMT1)
  4 Fe(II)-[cytochrome c] + O2 + 8 H(+)(in) = 4 Fe(III)-[cytochrome c] + 2 H2O + 4 H(+)(out) [RHEA:11436]
